A KEGG organism pathway
Organism: Octadecabacter temperatus (Prokaryotes > Bacteria > Alphaproteobacteria > Octadecabacter)
Genes are placed on KEGG's reference pathway by orthology. The organism may not use every step.

Genes
  hfq (OSB_14340): RNA-binding protein Hfq [K03666]
  trpE (OSB_16520): Anthranilate synthase component 1 [K01657; EC 4.1.3.27]
  trpG (OSB_16590): Anthranilate synthase component 2 [K01658; EC 4.1.3.27]
  aroH (OSB_14400): Phospho-2-dehydro-3-deoxyheptonate aldolase [K01626; EC 2.5.1.54]
  sdiA (OSB_19850): Regulatory protein SdiA [K07782]
  OSB_23960: hypothetical protein [K02055]
  ydcV_3 (OSB_23930): Inner membrane ABC transporter permease protein YdcV [K02053]
  potB_2 (OSB_23940): Spermidine/putrescine transport system permease protein PotB [K02054]
  potA_3 (OSB_23970): Spermidine/putrescine import ATP-binding protein PotA [K02052]
  amiC_2 (OSB_05780): Aliphatic amidase expression-regulating protein [K01999]
  OSB_11860: Receptor family ligand binding region [K01999]
  braC (OSB_14640): Leucine-, isoleucine-, valine-, threonine-, and alanine-binding protein precursor [K01999]
  OSB_26590: hypothetical protein [K01999]
  livH_2 (OSB_05790): High-affinity branched-chain amino acid transport system permease protein LivH [K01997]
  livH_3 (OSB_11850): High-affinity branched-chain amino acid transport system permease protein LivH [K01997]
  livH_4 (OSB_14620): High-affinity branched-chain amino acid transport system permease protein LivH [K01997]
  livH_5 (OSB_26560): High-affinity branched-chain amino acid transport system permease protein LivH [K01997]
  OSB_05800: leucine/isoleucine/valine transporter permease subunit [K01998]
  OSB_14630: leucine/isoleucine/valine transporter permease subunit [K01998]
  OSB_26550: leucine/isoleucine/valine transporter permease subunit [K01998]
  lptB_2 (OSB_05810): Lipopolysaccharide export system ATP-binding protein LptB [K01995]
  lptB_3 (OSB_11830): Lipopolysaccharide export system ATP-binding protein LptB [K01995]
  lptB_4 (OSB_14600): Lipopolysaccharide export system ATP-binding protein LptB [K01995]
  lptB_5 (OSB_26580): Lipopolysaccharide export system ATP-binding protein LptB [K01995]
  livF_2 (OSB_05820): High-affinity branched-chain amino acid transport ATP-binding protein LivF [K01996]
  livF_3 (OSB_11820): High-affinity branched-chain amino acid transport ATP-binding protein LivF [K01996]
  livF_4 (OSB_14610): High-affinity branched-chain amino acid transport ATP-binding protein LivF [K01996]
  livF_5 (OSB_26570): High-affinity branched-chain amino acid transport ATP-binding protein LivF [K01996]
  zur_1 (OSB_21400): Zinc uptake regulation protein [K09823]
  zur_2 (OSB_21500): Zinc uptake regulation protein [K09823]
  ribA (OSB_30500): GTP cyclohydrolase-2 [K01497; EC 3.5.4.25]
  ribD (OSB_09200): Riboflavin biosynthesis protein RibD [K11752; EC 3.5.4.26, 1.1.1.193]
  hbpA_1 (OSB_11560): Heme-binding protein A precursor [K02035]
  nikA (OSB_13060): Nickel-binding periplasmic protein precursor [K02035]
  hbpA_2 (OSB_13800): Heme-binding protein A precursor [K02035]
  appA (OSB_14900): Oligopeptide-binding protein AppA precursor [K02035]
  dppA_1 (OSB_21540): Periplasmic dipeptide transport protein precursor [K02035]
  dppA_2 (OSB_31700): Periplasmic dipeptide transport protein precursor [K02035]
  gsiC_1 (OSB_11550): Glutathione transport system permease protein GsiC [K02033]
  dppB_1 (OSB_13070): Dipeptide transport system permease protein DppB [K02033]
  oppB (OSB_13790): Oligopeptide transport system permease protein OppB [K02033]
  dppB_2 (OSB_21550): Dipeptide transport system permease protein DppB [K02033]
  gsiC_2 (OSB_31730): Glutathione transport system permease protein GsiC [K02033]
  gsiD_1 (OSB_11540): Glutathione transport system permease protein GsiD [K02034]
  ddpD (OSB_13080): putative D,D-dipeptide transport ATP-binding protein DdpD [K02031, K02034]
  gsiD_2 (OSB_13780): Glutathione transport system permease protein GsiD [K02034]
  gsiD_3 (OSB_21560): Glutathione transport system permease protein GsiD [K02034]
  dppC (OSB_31720): Dipeptide transport system permease protein DppC [K02034]
  oppD (OSB_11580): Oligopeptide transport ATP-binding protein OppD [K02031]
  gsiA_1 (OSB_13770): Glutathione import ATP-binding protein GsiA [K02031, K02032]
  gsiA_2 (OSB_21570): Glutathione import ATP-binding protein GsiA [K02031, K02032]
  gsiA_4 (OSB_31710): Glutathione import ATP-binding protein GsiA [K02031, K02032]
  oppF_1 (OSB_11570): Oligopeptide transport ATP-binding protein OppF [K02032]
  yidC (OSB_03210): Membrane protein insertase YidC [K03217]
  OSB_20000: bifunctional preprotein translocase subunit SecD/SecF [K12257]
  OSB_02470: preprotein translocase subunit SecE [K03073]
  OSB_10280: preprotein translocase subunit SecG [K03075]
  OSB_03020: preprotein translocase subunit SecY [K03076]
  OSB_20020: preprotein translocase subunit YajC [K03210]
  OSB_31600: preprotein translocase subunit SecA [K03070; EC 7.4.2.8]
  ftsY (OSB_09530): Signal recognition particle receptor FtsY [K03110]
  secB (OSB_32140): Protein-export protein SecB [K03071]
  ffh (OSB_27690): Signal recognition particle protein [K03106; EC 3.6.5.4]

This pathway is Quorum sensing - Octadecabacter temperatus.
KEGG pathway otm02024
Class: Cellular Processes > Cellular community - prokaryotes
